# Protein modification > lipidation > glycophosphatidylinositol (GPI) anchor addition > GPI pre-assembly > mannosyltransferase-III (PIG-B)

Organism: Sorghum bicolor
Source: MapMan bin assignment (PLAZA 5.0)

Genes assigned to this bin (1):
- LOC8080103 (GPI mannosyltransferase 3)

Identifier: 18.3.4.1.5
Parent bin: Protein modification > lipidation > glycophosphatidylinositol (GPI) anchor addition > GPI pre-assembly
